Pectin degradation in Cuscuta australis

Class: Glycan metabolism. Proteins placed by automatic annotation (unreviewed entries).

Sub-pathway: 2-dehydro-3-deoxy-D-gluconate from pectin
Step 1 of 5: pectinesterase (EC 3.1.1.11). Genes: DM860_000771 (A0A328CX51), DM860_002525 (A0A328CYI8), DM860_002880 (A0A328D0T0), DM860_003008 (A0A328D146), DM860_003007 (A0A328D222), DM860_002597 (A0A328D2K5), DM860_008166 (A0A328D3G3), DM860_003004 (A0A328D4X6), DM860_013089 (A0A328D616), DM860_013090 (A0A328D6C4), DM860_009106 (A0A328D8Y8), DM860_008676 (A0A328D981), DM860_011879 (A0A328D9D3), DM860_018184 (A0A328DA14), DM860_012695 (A0A328DDC7), DM860_014326 (A0A328DDI2), DM860_014325 (A0A328DE65), DM860_009188 (A0A328DEL8), DM860_014279 (A0A328DGU6), DM860_017529 (A0A328DI31), DM860_003619 (A0A328DI44), DM860_003317 (A0A328DIU5), DM860_016719 (A0A328DLA7), DM860_016653 (A0A328DLT9), DM860_015353 (A0A328DM76), DM860_009662 (A0A328DMD5), DM860_016602 (A0A328DQL8), DM860_013306 (A0A328DT54), DM860_007831 (A0A328DWP1), DM860_005210 (A0A328DYN9), DM860_005448 (A0A328DZF0), DM860_015853 (A0A328DZQ9), DM860_011037 (A0A328E0M2), DM860_011044 (A0A328E0N7), DM860_016807 (A0A328E0Q4), DM860_014461 (A0A328E1L3), DM860_005209 (A0A328E327), DM860_011070 (A0A328E4E6), DM860_007414 (A0A328E5A8), DM860_007164 (A0A328E6D5), DM860_016078 (A0A328E6H6), DM860_007416 (A0A328E7L6), DM860_007417 (A0A328E7R1), DM860_004528 (A0A328E856), DM860_004399 (A0A328EB63)
  [(1->4)-alpha-D-galacturonosyl methyl ester](n) + n H2O = [(1->4)-alpha-D-galacturonosyl](n) + n methanol + n H(+) [RHEA:22380]

Not placed at a step:
Other members. Genes: DM860_002256 (A0A328D0V1), DM860_003033 (A0A328D338), DM860_012015 (A0A328D8P2), DM860_009222 (A0A328DAG5), DM860_017496 (A0A328DEF6), DM860_014239 (A0A328DGR0), DM860_014240 (A0A328DHI8), DM860_005798 (A0A328DRW3), DM860_010372 (A0A328E0W7), DM860_007552 (A0A328E483), DM860_010359 (A0A328E5C7), DM860_006879 (A0A328E5K0), DM860_004265 (A0A328E724), DM860_001618 (A0A328EA50), DM860_013526 (A0A328EB01)
